Organism: Prunella himalayana. Proteins placed by automatic annotation (unreviewed entries).

Sub-pathway: XMP from IMP
Step 1 of 1: IMP dehydrogenase (EC 1.1.1.205). Genes: Impdh2 (PRUHIM_R00462, A0A7K5QGN7)
  IMP + NAD(+) + H2O = XMP + NADH + H(+) [RHEA:11708]

Pathway: XMP biosynthesis via de novo pathway (purine metabolism) in Prunella himalayana.
